A KEGG organism pathway
Organism: Paracoccus zhejiangensis (Prokaryotes > Bacteria > Alphaproteobacteria > Paracoccus)
The steps and any description are KEGG's general ones. This genome's genes are matched to them by orthology.

Reaction sequence 1:
1) Acetyl-CoA <=> Acetyl phosphate. Acetyl-CoA + Orthophosphate <=> CoA + Acetyl phosphate (R00230, EC 2.3.1.8). Catalysed by phosphate acetyltransferase: pta (CX676_08715).
2) Acetyl phosphate <=> Acetate. ATP + Acetate <=> ADP + Acetyl phosphate (R00315, EC 2.7.2.1). Catalysed by acetate kinase: CX676_16375.

Reaction sequence 2 (genes listed for only part of it):
1) Acetyl-CoA => Malonyl-CoA. ATP + Acetyl-CoA + HCO3- <=> ADP + Orthophosphate + Malonyl-CoA (R00742, EC 6.4.1.2). Catalysed by acetyl-CoA carboxylase, biotin carboxylase subunit: accC (CX676_03380); acetyl-CoA carboxylase carboxyl transferase subunit alpha: CX676_11525; acetyl-CoA carboxylase carboxyl transferase subunit beta: CX676_00575; acetyl-CoA carboxylase biotin carboxyl carrier protein: accB (CX676_03385).
2) Malonyl-CoA => 3-Oxopropanoate. Reaction R00740. No gene is listed for this step.
3) 3-Oxopropanoate => 3-Hydroxypropanoate. Reaction R09289. No gene is listed for this step.
4) 3-Hydroxypropanoate => 3-Hydroxypropionyl-CoA. Reaction R09286. No gene is listed for this step.
5) 3-Hydroxypropionyl-CoA => Propenoyl-CoA. Reaction R03045. No gene is listed for this step.
6) Propenoyl-CoA => Propanoyl-CoA. Reaction R00919. No gene is listed for this step.
7) Propanoyl-CoA => (S)-Methylmalonyl-CoA. Reaction R01859. No gene is listed for this step.
8) (S)-Methylmalonyl-CoA => (R)-Methylmalonyl-CoA. (R)-Methylmalonyl-CoA <=> (S)-Methylmalonyl-CoA (R02765, EC 5.1.99.1). Catalysed by methylmalonyl-CoA/ethylmalonyl-CoA epimerase: mce (CX676_06815).
9) (R)-Methylmalonyl-CoA <=> Succinyl-CoA (R00833, EC 5.4.99.2). Catalysed by methylmalonyl-CoA mutase: CX676_02560.
10) Succinyl-CoA => Succinate. Reaction R00406. No gene is listed for this step.
11) Succinate <=> Fumarate. Quinone + Succinate <=> Hydroquinone + Fumarate (R02164, EC 1.3.5.1). Catalysed by succinate dehydrogenase flavoprotein subunit: CX676_05505; succinate dehydrogenase iron-sulfur subunit: CX676_05485; succinate dehydrogenase cytochrome b subunit: sdhC (CX676_05515); succinate dehydrogenase membrane anchor subunit: CX676_05510.
12) Fumarate <=> (S)-Malate. (S)-Malate <=> Fumarate + H2O (R01082, EC 4.2.1.2). Catalysed by fumarate hydratase, class II: fumC (CX676_04285).
13) (S)-Malate => L-Malyl-CoA. Reaction R00406. No gene is listed for this step.
14) L-Malyl-CoA <=> Acetyl-CoA + Glyoxylate (R00473, EC 4.1.3.24). Catalysed by malyl-CoA/(S)-citramalyl-CoA lyase: CX676_04845, CX676_15565.
15) From the product of step 6: Propanoyl-CoA => L-erythro-3-Methylmalyl-CoA. Propanoyl-CoA + Glyoxylate <=> L-erythro-3-Methylmalyl-CoA (R00934, EC 4.1.3.24). Catalysed by malyl-CoA/(S)-citramalyl-CoA lyase: CX676_04845, CX676_15565.
16) L-erythro-3-Methylmalyl-CoA => 2-Methylfumaryl-CoA. L-erythro-3-Methylmalyl-CoA <=> 2-Methylfumaryl-CoA + H2O (R05076, EC 4.2.1.148). Catalysed by 2-methylfumaryl-CoA hydratase: CX676_05520.
17) 2-Methylfumaryl-CoA => 3-Methylfumaryl-CoA. Reaction R09283. No gene is listed for this step.
18) 3-Methylfumaryl-CoA => (3S)-Citramalyl-CoA. 3-Methylfumaryl-CoA + H2O <=> (3S)-Citramalyl-CoA (R09282, EC 4.2.1.153). Catalysed by 3-methylfumaryl-CoA hydratase: CX676_16845.
19) (3S)-Citramalyl-CoA <=> Acetyl-CoA + Pyruvate (R00237, EC 4.1.3.25). Catalysed by malyl-CoA/(S)-citramalyl-CoA lyase: CX676_04845, CX676_15565.

Reaction sequence 3 (genes listed for only part of it):
1) Acetyl-CoA => Pyruvate. Reaction R01196 or R10866. No gene is listed for this step.
2) Pyruvate => Phosphoenolpyruvate. ATP + Pyruvate + Orthophosphate <=> AMP + Phosphoenolpyruvate + Diphosphate (R00206, EC 2.7.9.1). Catalysed by pyruvate, orthophosphate dikinase: CX676_06010.
3) Phosphoenolpyruvate => Oxaloacetate. Orthophosphate + Oxaloacetate <=> H2O + Phosphoenolpyruvate + CO2 (R00345, EC 4.1.1.31). Catalysed by phosphoenolpyruvate carboxylase: CX676_04815.
- Alternative to steps 2-3: Pyruvate => Oxaloacetate. ATP + Pyruvate + HCO3- <=> ADP + Orthophosphate + Oxaloacetate (R00344, EC 6.4.1.1). Catalysed by pyruvate carboxylase: CX676_08355.
4) Oxaloacetate => (S)-Malate. (S)-Malate + NAD+ <=> Oxaloacetate + NADH + H+ (R00342, EC 1.1.1.37). Catalysed by malate dehydrogenase: mdh (CX676_05545).
5) (S)-Malate <=> Fumarate. Reaction R01082 (fumC), as in step 12 of reaction sequence 2.
6) Fumarate <=> Succinate. Reaction R02164 (CX676_05505, CX676_05485, sdhC, CX676_05510), as in step 11 of reaction sequence 2.
7) Succinate => Succinyl-CoA. ATP + Succinate + CoA <=> ADP + Orthophosphate + Succinyl-CoA (R00405, EC 6.2.1.5). Catalysed by succinyl-CoA synthetase alpha subunit: CX676_02455; succinyl-CoA synthetase beta subunit: CX676_02460.
8) Succinyl-CoA => 2-Oxoglutarate. Reaction R01197. No gene is listed for this step.
9) 2-Oxoglutarate => Isocitrate. Isocitrate + NADP+ <=> 2-Oxoglutarate + CO2 + NADPH + H+ (R00267, EC 1.1.1.42). Catalysed by isocitrate dehydrogenase: CX676_09140.
10) Isocitrate => cis-Aconitate. Isocitrate <=> cis-Aconitate + H2O (R01900, EC 4.2.1.3). Catalysed by aconitate hydratase A / 2-methylisocitrate dehydratase: CX676_15400, acnA (CX676_15650).
11) cis-Aconitate => Citrate. Citrate <=> cis-Aconitate + H2O (R01325, EC 4.2.1.3). Catalysed by aconitate hydratase A / 2-methylisocitrate dehydratase: CX676_15400, acnA.
12) Citrate => (3S)-Citryl-CoA. Reaction R01322. No gene is listed for this step.
13) (3S)-Citryl-CoA => Oxaloacetate + Acetyl-CoA. Reaction R00354. No gene is listed for this step.

Further reactions:
- Acetoacetyl-CoA => Acetyl-CoA. 2 Acetyl-CoA <=> CoA + Acetoacetyl-CoA (R00238, EC 2.3.1.9). Catalysed by acetyl-CoA C-acetyltransferase: CX676_09720, CX676_11595, CX676_12085, CX676_14485, CX676_21605.
- Formate + Tetrahydrofolate => 10-Formyltetrahydrofolate. Tetrahydrofolate + Formate + ATP <=> ADP + Orthophosphate + 10-Formyltetrahydrofolate (R00943, EC 6.3.4.3). Catalysed by formate--tetrahydrofolate ligase: CX676_04855, CX676_15680.
- 10-Formyltetrahydrofolate => 5,10-Methenyltetrahydrofolate. 5,10-Methenyltetrahydrofolate + H2O <=> 10-Formyltetrahydrofolate + H+ (R01655, EC 3.5.4.9). Catalysed by methylenetetrahydrofolate dehydrogenase (NADP+) / methenyltetrahydrofolate cyclohydrolase: CX676_01825, CX676_04850, CX676_11325.
- 5,10-Methenyltetrahydrofolate => 5,10-Methylenetetrahydrofolate. 5,10-Methylenetetrahydrofolate + NADP+ <=> 5,10-Methenyltetrahydrofolate + NADPH (R01220, EC 1.5.1.5). Catalysed by methylenetetrahydrofolate dehydrogenase (NADP+) / methenyltetrahydrofolate cyclohydrolase: CX676_01825, CX676_04850, CX676_11325.
- 5,10-Methylenetetrahydrofolate => 5-Methyltetrahydrofolate. 5-Methyltetrahydrofolate + NAD+ <=> 5,10-Methylenetetrahydrofolate + NADH + H+ (R07168, EC 1.5.1.54). Catalysed by methylenetetrahydrofolate reductase (NADH): metF (CX676_02035), CX676_07030.
- Acetate => Acetyl-CoA. ATP + Acetate + CoA <=> AMP + Diphosphate + Acetyl-CoA (R00235, EC 6.2.1.1). Catalysed by acetyl-CoA synthetase: acs (CX676_03115), CX676_05595, CX676_12075.

Name of this pathway: Carbon fixation pathways in prokaryotes - Paracoccus zhejiangensis
KEGG pathway pzh00720
Class: Metabolism > Energy metabolism

Modules complete in this genome:
- Phosphate acetyltransferase-acetate kinase pathway, acetyl-CoA => acetate (M00579)
